L-tryptophan biosynthesis in Pseudoalteromonas ruthenica

Class: Amino-acid biosynthesis. Proteins placed by automatic annotation (unreviewed entries).

Sub-pathway: L-tryptophan from chorismate
Step 1 of 5: anthranilate synthase (EC 4.1.3.27). Genes: TW72_08390 (A0A0F4PYJ0)
  chorismate + L-glutamine = anthranilate + pyruvate + L-glutamate + H(+) [RHEA:21732]
Step 2 of 5: anthranilate phosphoribosyltransferase (EC 2.4.2.18). Genes: trpD (TW72_08380, A0A0F4PZE0)
  N-(5-phospho-beta-D-ribosyl)anthranilate + diphosphate = 5-phospho-alpha-D-ribose 1-diphosphate + anthranilate [RHEA:11768]
Step 4 of 5: indole-3-glycerol-phosphate synthase (EC 4.1.1.48); phosphoribosylanthranilate isomerase (EC 5.3.1.24). Genes: trpF (TW72_08375, A0A0F4Q0Q4)
  1-(2-carboxyphenylamino)-1-deoxy-D-ribulose 5-phosphate + H(+) = (1S,2R)-1-C-(indol-3-yl)glycerol 3-phosphate + CO2 + H2O [RHEA:23476]
  N-(5-phospho-beta-D-ribosyl)anthranilate = 1-(2-carboxyphenylamino)-1-deoxy-D-ribulose 5-phosphate [RHEA:21540]
Step 5 of 5: tryptophan synthase (EC 4.2.1.20). Genes: trpA (TW72_08365, A0A0F4PX23), trpB (TW72_08370, A0A0F4PYN8)
  (1S,2R)-1-C-(indol-3-yl)glycerol 3-phosphate + L-serine = D-glyceraldehyde 3-phosphate + L-tryptophan + H2O [RHEA:10532]
